D-Allulose Degradation (SMP0344329, PW350068)

Organism: Sutterella parvirubra YIT 11816
Category: Metabolite Pathway / Metabolic
Propagated by homology from SMP0000845

Compounds and other labels in the diagram:
Adenosine diphosphate; Adenosine triphosphate; aldehydo-D-allose 6-phosphate; Amino acid; D-allopyranose; D-allulose 6-phosphate; Hydrogen Ion; Phosphate; Protein; Water; β-D-fructofuranose 6-phosphate

Summary:
D-allose can be used as source of carbon for E.coli. D-allose is imported into E.coli by D-allose ABC transporter without phosphorylation. Allose-6-phosphate isomerase and allulose-6-phosphate 3-epimerase catalyze the remaining reactions resulting in D-allulose 6 phosphate and Beta-D-fructofuranose 6-phosphate respectively. Once Beta D fructofuranose 6-phosphate is synthesized, it can be used in the glycolysis and pyruvatedehydrogenase pathway.